Pathway: Folate transport and metabolism - Pseudomonas phytophila
KEGG pathway ppao04981
Organism: Pseudomonas phytophila (Prokaryotes > Bacteria > other Gammaproteobacteria > Pseudomonas)
The steps and any description are KEGG's general ones. This genome's genes are matched to them by orthology.
Class: Organismal Systems > Digestive system

[Genes]
K3169_28290: 5-formyltetrahydrofolate cyclo-ligase [K01934; EC 6.3.3.2]
K3169_01520: dihydrofolate reductase [K00287; EC 1.5.1.3]
K3169_02500: serine hydroxymethyltransferase [K00600; EC 2.1.2.1]
K3169_04385: serine hydroxymethyltransferase [K00600; EC 2.1.2.1]
K3169_02320: thymidylate synthase [K00560; EC 2.1.1.45]
metH (K3169_14615): methionine synthase [K00548; EC 2.1.1.13]
